# Mfsd12
Organism: Mus musculus (translated from human by orthology)
Evidence: text mining, prediction, high-throughput screens or automatic expansion of pathway diagrams; not curated as such by hand
Identifier: Q3U481
Protein name: Major facilitator superfamily domain-containing protein 12

Text-mined or predicted regulation:
1. Transcription factors without a cited paper, each regulates transcription of Mfsd12: Ctcf, Egr1, Ets1, Gata2, Hnf4a, Mitf, Stat1, Tal1, Tfap2c [PAZAR, DoRothEA confidence D]; E2f4 [ARACNe-GTEx, PAZAR, ReMap, DoRothEA confidence B]; Elk4, Hmgn3, Maf, Mxi1, Mynn, Neurod1, Rara, Zhx1, Zkscan1 [ReMap, DoRothEA confidence D]; Fos [HOCOMOCO, PAZAR, DoRothEA confidence C]; Maz [ARACNe-GTEx, ReMap, DoRothEA confidence C]